Heme O biosynthesis in Salicibibacter kimchii

Class: Porphyrin-containing compound metabolism. Proteins placed by automatic annotation (unreviewed entries).

Sub-pathway: heme O from protoheme
Step 1 of 1: heme o synthase (EC 2.5.1.141). Genes: ctaB (DT065_05365, A0A345BX27)
  heme b + (2E,6E)-farnesyl diphosphate + H2O = Fe(II)-heme o + diphosphate [RHEA:28070]
